Riboflavin metabolism - Harpegnathos saltator (Jerdon's jumping ant)
KEGG pathway hst00740
Organism: Harpegnathos saltator (Jerdon's jumping ant) (Eukaryotes > Animals > Insects > Hymenoptera)
Projected from a reference pathway through KEGG orthologs, so not all of it need apply to this organism.
Class: Metabolism > Metabolism of cofactors and vitamins

Reactions:
* Riboflavin => FMN. ATP + Riboflavin <=> ADP + FMN (R00549, EC 2.7.1.26). Catalysed by riboflavin kinase: Rfk (105183764).
* FMN => FAD. ATP + FMN <=> Diphosphate + FAD (R00161, EC 2.7.7.2). Catalysed by FAD synthetase: 105184766, 105192185.
* FMN => Riboflavin. FMN + H2O <=> Riboflavin + Orthophosphate (R00548, EC 3.1.3.2). Catalysed by low molecular weight phosphotyrosine protein phosphatase: 105183183; lysosomal acid phosphatase: Past1 (105190632), 105189562.
* Riboflavin => Reduced riboflavin. Reduced riboflavin + NADP+ <=> Riboflavin + NADPH + H+ (R05707, EC 1.5.1.30). Catalysed by biliverdin reductase / flavin reductase: 105187135.
* FAD => FADH2. FAD + NADPH + H+ <=> FADH2 + NADP+ (R09520, EC 1.5.1.30). Catalysed by biliverdin reductase / flavin reductase: 105187135.
